A KEGG organism pathway
Organism: Hathewaya histolytica (Prokaryotes > Bacteria > Clostridia > Hathewaya)
The steps and any description are KEGG's general ones. This genome's genes are matched to them by orthology.
Only part of this genome's gene assignments is listed here.

Interactions and regulation (reference wiring, genes placed by orthology)
  beta-Lactam antibiotics inhibits ponA and pbpH.
  beta-Lactam antibiotics indirectly activates oppA_1 group (oppA_1, oppA_2, oppA_3, oppA_4, oppA_5, oppB_1, oppB_2, oppC_1, oppC_2, gsiA_2, gsiA_4, gsiA_1, gsiA_3).

Genes
  ponA (NCTC503_01978): penicillin-binding protein 1A [K05366; EC 2.4.99.28, 3.4.16.4]
  pbpH (NCTC503_01689): penicillin-binding protein 2 [K05515; EC 3.4.16.4]
  gsiA_1 (NCTC503_02036): oligopeptide transport system ATP-binding protein [K10823]
  gsiA_3 (NCTC503_02040): oligopeptide transport system ATP-binding protein [K10823]
  oppA_1 (NCTC503_00687): oligopeptide transport system substrate-binding protein [K15580]
  oppA_2 (NCTC503_02033): oligopeptide transport system substrate-binding protein [K15580]
  oppA_3 (NCTC503_02034): oligopeptide transport system substrate-binding protein [K15580]
  oppA_4 (NCTC503_02035): oligopeptide transport system substrate-binding protein [K15580]
  oppA_5 (NCTC503_02044): oligopeptide transport system substrate-binding protein [K15580]
  oppB_1 (NCTC503_02039): oligopeptide transport system permease protein [K15581]
  oppB_2 (NCTC503_02043): oligopeptide transport system permease protein [K15581]
  oppC_1 (NCTC503_02038): oligopeptide transport system permease protein [K15582]
  oppC_2 (NCTC503_02042): oligopeptide transport system permease protein [K15582]
  gsiA_2 (NCTC503_02037): oligopeptide transport system ATP-binding protein [K15583]
  gsiA_4 (NCTC503_02041): oligopeptide transport system ATP-binding protein [K15583]

This pathway is beta-Lactam resistance - Hathewaya histolytica.
KEGG pathway hhw01501
Class: Human Diseases > Drug resistance: antimicrobial
